Predicted complex MAN2C1-SNCA
Organism: Homo sapiens
Complex Portal accession: CPX-25548

Components:
- SNCA (Alpha-synuclein, UniProt P37840)
- MAN2C1 (Alpha-mannosidase 2C1, UniProt Q9NTJ4)

hu.MAP: huMAP3_02067.1
Evidence: machine learning method evidence used in automatic assertion (ECO:0008004)